Alginate biosynthesis in Chryseobacterium indologenes

Class: Glycan biosynthesis. Proteins placed by automatic annotation (unreviewed entries).

Other members. Genes: AOB46_21905 (A0A0N0ZS71)
